# DNA replication - Alteromonas pelagimontana
KEGG pathway apel03030
Organism: Alteromonas pelagimontana (Prokaryotes > Bacteria > other Gammaproteobacteria > Alteromonas)
The steps and any description are KEGG's general ones. This genome's genes are matched to them by orthology.
Class: Genetic Information Processing > Replication and repair

[Genes]
dnaQ (CA267_000985): DNA polymerase III subunit epsilon [K02342; EC 2.7.7.7]
CA267_012640: 3'-5' exonuclease [K02342; EC 2.7.7.7]
dnaE (CA267_013965): DNA polymerase III subunit alpha [K02337; EC 2.7.7.7]
dnaX (CA267_015970): DNA polymerase III subunit gamma/tau [K02343; EC 2.7.7.7]
CA267_000840: DNA polymerase III subunit [K02341; EC 2.7.7.7]
holA (CA267_017750): DNA polymerase III subunit delta [K02340; EC 2.7.7.7]
CA267_004775: DNA polymerase III subunit chi [K02339; EC 2.7.7.7]
dnaN (CA267_009405): DNA polymerase III subunit beta [K02338; EC 2.7.7.7]
dnaB (CA267_001870): replicative DNA helicase [K02314; EC 5.6.2.3]
dnaB (CA267_011575): replicative DNA helicase [K02314; EC 5.6.2.3]
CA267_005730: DNA primase [K02316; EC 2.7.7.101]
ssb (CA267_011055): single-stranded DNA-binding protein [K03111]
rnhA (CA267_000990): ribonuclease HI [K03469; EC 3.1.26.4]
rnhB (CA267_013960): ribonuclease HII [K03470; EC 3.1.26.4]
polA (CA267_009465): DNA polymerase I [K02335; EC 2.7.7.7]
ligA (CA267_017930): NAD-dependent DNA ligase LigA [K01972; EC 6.5.1.2]
